One subsystem of AGORA2 Parabacteroides distasonis ERR1022330, a genome-scale metabolic model of Parabacteroides distasonis ERR1022330, version 2.01: 12 reactions and 11 genes.
Reactions are grouped by the subsystem they have in other AGORA2 strains.

1. adenylsuccinate lyase, EC 4.3.2.2
   N6-(1,2-Dicarboxyethyl)-AMP <-> AMP + Fumarate  (cytoplasm)
   Genes: ERR1022330.contigs.RAST.CDS.1920
   Rhea 16856; KEGG R01083; MetaNetX MNXR95493

2. adenylosuccinate lyase, EC 4.3.2.2
   (S)-2-[5-Amino-1-(5-phospho-D-ribosyl)imidazole-4-carboxamido]succinate <-> 5-Amino-1-(5-Phospho-D-ribosyl)imidazole-4-carboxamide + Fumarate  (cytoplasm)
   Genes: ERR1022330.contigs.RAST.CDS.1920
   MetaNetX MNXR95494

3. Phosphoribosylaminoimidazolecarboxamide Formyltransferase, EC 2.1.2.3
   10-Formyltetrahydrofolate + 5-Amino-1-(5-Phospho-D-ribosyl)imidazole-4-carboxamide <-> 5-Formamido-1-(5-phospho-D-ribosyl)imidazole-4-carboxamide + 5,6,7,8-Tetrahydrofolate  (cytoplasm)
   Genes: ERR1022330.contigs.RAST.CDS.1408 and ERR1022330.contigs.RAST.CDS.1408
   Rhea 22195; KEGG R04560; MetaNetX MNXR95639

4. IMP Cyclohydrolase, EC 2.1.2.3, 3.5.4.10
   H2O + IMP <-> 5-Formamido-1-(5-phospho-D-ribosyl)imidazole-4-carboxamide  (cytoplasm)
   Genes: ERR1022330.contigs.RAST.CDS.1408 and ERR1022330.contigs.RAST.CDS.1408
   Rhea 18448; KEGG R01127; MetaNetX MNXR100783

5. Glutamine Phosphoribosyldiphosphate Amidotransferase, EC 2.4.2.14
   L-glutamine + H2O + 5-Phospho-alpha-D-ribose 1-diphosphate -> L-glutamate + Diphosphate + 5-Phospho-beta-D-ribosylamine  (cytoplasm)
   Genes: ERR1022330.contigs.RAST.CDS.274 or ERR1022330.contigs.RAST.CDS.1494
   Rhea 14908; KEGG R01072; MetaNetX MNXR100287

6. phosphoribosylglycinamide synthetase, EC 6.3.4.13
   ATP + Glycine + 5-Phospho-beta-D-ribosylamine -> ADP + N1-(5-Phospho-D-ribosyl)glycinamide + H+ + phosphate  (cytoplasm)
   Genes: ERR1022330.contigs.RAST.CDS.3803
   MetaNetX MNXR69784

7. phosphoribosylglycinamide formyltransferase, irreversible, EC 2.1.2.2
   10-Formyltetrahydrofolate + N1-(5-Phospho-D-ribosyl)glycinamide -> N2-Formyl-N1-(5-phospho-D-ribosyl)glycinamide + H+ + 5,6,7,8-Tetrahydrofolate  (cytoplasm)
   Genes: ERR1022330.contigs.RAST.CDS.3744
   MetaNetX MNXR2551

8. Phosphoribosylformylglycinamidine Synthase, EC 6.3.5.3
   ATP + N2-Formyl-N1-(5-phospho-D-ribosyl)glycinamide + L-glutamine + H2O -> ADP + 2-(Formamido)-N1-(5-phospho-D-ribosyl)acetamidine + L-glutamate + H+ + phosphate  (cytoplasm)
   Genes: ERR1022330.contigs.RAST.CDS.2851 and unknown gene and ERR1022330.contigs.RAST.CDS.2851
   MetaNetX MNXR103165

9. phosphoribosylaminoimidazole synthase, EC 6.3.3.1
   ATP + 2-(Formamido)-N1-(5-phospho-D-ribosyl)acetamidine -> ADP + 5-amino-1-(5-phospho-D-ribosyl)imidazole + 2 H+ + phosphate  (cytoplasm)
   Genes: ERR1022330.contigs.RAST.CDS.3194
   MetaNetX MNXR103157

10. Phosphoribosylaminoimidazole carboxylase, EC 4.1.1.21
   5-amino-1-(5-phospho-D-ribosyl)imidazole + ATP + Bicarbonate -> 5-amino-1-(5-phospho-D-ribosyl)imidazole-4-carboxylate + ADP + H+ + phosphate  (cytoplasm)
   Genes: ERR1022330.contigs.RAST.CDS.3325 and unknown gene
   MetaNetX MNXR79878

11. phosphoribosylaminoimidazolesuccinocarboxamide synthase, EC 6.3.2.6
   5-amino-1-(5-phospho-D-ribosyl)imidazole-4-carboxylate + L-aspartate + ATP -> (S)-2-[5-Amino-1-(5-phospho-D-ribosyl)imidazole-4-carboxamido]succinate + ADP + H+ + phosphate  (cytoplasm)
   Genes: ERR1022330.contigs.RAST.CDS.1303
   MetaNetX MNXR103158

12. GAR transformylase-T, EC 2.1.2.-
   ATP + Formate + N1-(5-Phospho-D-ribosyl)glycinamide -> ADP + N2-Formyl-N1-(5-phospho-D-ribosyl)glycinamide + H+ + phosphate  (cytoplasm)
   Genes: ERR1022330.contigs.RAST.CDS.2240
   MetaNetX MNXR2552

Genes: ERR1022330.contigs.RAST.CDS.1920, ERR1022330.contigs.RAST.CDS.1408, ERR1022330.contigs.RAST.CDS.3325, ERR1022330.contigs.RAST.CDS.3744, ERR1022330.contigs.RAST.CDS.2240, ERR1022330.contigs.RAST.CDS.274, ERR1022330.contigs.RAST.CDS.1494, ERR1022330.contigs.RAST.CDS.3803, ERR1022330.contigs.RAST.CDS.3194, ERR1022330.contigs.RAST.CDS.1303, ERR1022330.contigs.RAST.CDS.2851

Subsystem: Purine synthesis